N-acetylneuraminate metabolism in Triplophysa tibetana

Class: Amino-sugar metabolism. Proteins placed by automatic annotation (unreviewed entries).

Member: N-acylneuraminate cytidylyltransferase (EC 2.7.7.43). Genes: E1301_Tti002026 (A0A5A9PGW1), E1301_Tti015299 (A0A5A9PQT6), E1301_Tti015302 (A0A5A9PUG0)
  an N-acylneuraminate + CTP = a CMP-N-acyl-beta-neuraminate + diphosphate [RHEA:11344]
Member: CMP-N-acetylneuraminate monooxygenase (EC 1.14.18.2). Genes: E1301_Tti023760 (A0A5A9PHD1)
  CMP-N-acetyl-beta-neuraminate + 2 Fe(II)-[cytochrome b5] + O2 + 2 H(+) = CMP-N-glycoloyl-beta-neuraminate + 2 Fe(III)-[cytochrome b5] + H2O [RHEA:16145]
